Organism: Methanothermobacter thermautotrophicus str. Delta H. Proteins placed by automatic annotation (unreviewed entries).

Other members. Genes: MTH_1143 (O27212)

Pathway: biotin biosynthesis (cofactor biosynthesis) in Methanothermobacter thermautotrophicus str. Delta H.
